Organism: Pterocles burchelli. Proteins placed by automatic annotation (unreviewed entries).

Member: 7-dehydrocholesterol reductase (EC 1.3.1.21). Genes: Dhcr7 (PTEBUR_R07625, A0A7K5Y9N9)
  cholesterol + NADP(+) = 7-dehydrocholesterol + NADPH + H(+) [RHEA:23984]
  7-dehydrodesmosterol + NADPH + H(+) = desmosterol + NADP(+) [RHEA:46740]
Member: Delta(14)-sterol reductase (EC 1.3.1.70). Genes: Lbr (PTEBUR_R09758, A0A7K5YVM6)
  5alpha-cholest-8,14-dien-3beta-ol + NADPH + H(+) = 5alpha-cholest-8-en-3beta-ol + NADP(+) [RHEA:46456]
  4,4-dimethyl-8,14-cholestadien-3beta-ol + NADPH + H(+) = 4,4-dimethyl-5alpha-cholest-8-en-3beta-ol + NADP(+) [RHEA:46812]
  4,4-dimethyl-5alpha-cholesta-8,24-dien-3beta-ol + NADP(+) = 4,4-dimethyl-5alpha-cholesta-8,14,24-trien-3beta-ol + NADPH + H(+) [RHEA:18561]

Pathway: cholesterol biosynthesis (steroid biosynthesis) in Pterocles burchelli.
